Organism: Sequoiadendron giganteum
Source: MapMan bin assignment (PLAZA 5.0)

Genes assigned to this bin (1):
- SEGI_20839

MapMan bin: External stimuli response > pathogen > defense mechanisms > systemic acquired resistance (SAR) > regulatory protein (CBP60/SARD)
Identifier: 26.9.3.1.4
Parent bin: External stimuli response > pathogen > defense mechanisms > systemic acquired resistance (SAR)
